Acetyl-CoA biosynthesis in Pseudomonas caspiana

Class: Metabolic intermediate biosynthesis. Proteins placed by automatic annotation (unreviewed entries).

Sub-pathway: acetyl-CoA from acetate
Step 2 of 2: phosphate acetyltransferase (EC 2.3.1.8). Genes: AUC60_14790 (A0A1Y3NZG4)
  acetyl-CoA + phosphate = acetyl phosphate + CoA [RHEA:19521]
